mRNA surveillance pathway - Seriola dumerili (greater amberjack)
KEGG pathway sdu03015
Organism: Seriola dumerili (greater amberjack) (Eukaryotes > Animals > Fishes > other Teleostei)
Genes are placed on KEGG's reference pathway by orthology. The organism may not use every step.
Class: Genetic Information Processing > Translation

The mRNA surveillance pathway is a quality control mechanism that detects and degrades abnormal mRNAs. These pathways include nonsense-mediated mRNA decay (NMD), nonstop mRNA decay (NSD), and no-go decay (NGD). NMD is a mechanism that eliminates mRNAs containing premature translation-termination codons (PTCs). In vertebrates, PTCs trigger efficient NMD when located upstream of an exon junction complex (EJC). Upf3, together with Upf1 and Upf2, may signal the presence of the PTC to the 5'end of the transcript, resulting in decapping and rapid exonucleolytic digestion of the mRNA. In the NSD pathway, which targets mRNAs lacking termination codons, the ribosome is believed to translate through the 3' untranslated region and stall at the end of the poly(A) tail. NSD involves an eRF3-like protein, Ski7p, which is hypothesized to bind the empty A site of the ribosome and recruit the exosome to degrade the mRNA from the 3' end. NGD targets mRNAs with stalls in translation elongation for endonucleolytic cleavage in a process involving the Dom34 and Hbs1 proteins.

Interactions and regulation (reference wiring, genes placed by orthology):
- Key: -> activation, -| inhibition, => induced expression, =| repressed expression, --- binding, -+- dissociation, ..> indirect effect, -/- lost interaction, ... state change.
- ncbp1 --- ncbp2; 111216888 [UPF1]/111228938 [UPF1]
- nudt21 --- cpsf6/cpsf7
- clp1 --- pcf11
- the complex of fip1l1b + cpsf3/111236101 [CPSF3] + cpsf2 + cpsf1 + cpsf4 --- the complex of wdr33 + wdr82/111222862 [WDR82] + ppp1caa group (ppp1caa, ppp1cab, ppp1cc, 111225507 [PPP1C], 111226896 [PPP1C], 111235970 [PPP1C]) + ssu72
- nxf1a --- nxt2
- sympk --- the complex of cstf1 + cstf2 + cstf3
- dazap1 group (dazap1, msi2b, msi1b, 111221920 [MSI]) --- pabpc4 group (pabpc4, pabpc1, 111217376 [PABPC], 111223194 [PABPC])
- etf1 --- the complex of 111216888 [UPF1]/111228938 [UPF1] + upf2 + upf3a/upf3b
- the complex of 111216888 [UPF1]/111228938 [UPF1] + upf2 + upf3a/upf3b --- gspt1/gspt1l
- gspt1/gspt1l --- pabpc4 group
- smg1 --- ppp2cab group (ppp2cab, ppp2cb, ppp2r1bb, ppp2r2ba, ppp2r2aa, ppp2r2ca, ppp2r2c, ppp2r2d, ppp2r2ab, ppp2r3b, ppp2r3a, ppp2r3c, ppp2r5d, ppp2r5ca, ppp2r5eb, ppp2r5b, ppp2r5cb, ppp2r5a, 111226526 [PPP2C], 111225776 [PPP2R3]); smg7
- smg1 -> 111216888 [UPF1]/111228938 [UPF1] (phosphorylation, binding/association)
- smg7 --- smg5; 111216888 [UPF1]/111228938 [UPF1]
- smg5 --- 111216888 [UPF1]/111228938 [UPF1]
- ppp2cab group --- smg5; smg6
- smg6 --- 111216888 [UPF1]/111228938 [UPF1]
- hbs1l --- pelo

Genes:
- rnmt (111223288): mRNA cap guanine-N7 methyltransferase [K00565; EC 2.1.1.56]
- etf1 (111239441): eukaryotic peptide chain release factor subunit 1 [K03265]
- gspt1 (111220217): eukaryotic peptide chain release factor GTP-binding subunit ERF3A [K03267]
- gspt1l (111236263): eukaryotic peptide chain release factor GTP-binding subunit ERF3A isoform X1 [K03267]
- ppp2r1bb (111228032): serine\/threonine-protein phosphatase 2A 65 kDa regulatory subunit A beta isoform [K03456]
- ppp2r2ba (111226604): serine\/threonine-protein phosphatase 2A 55 kDa regulatory subunit B beta isoform isoform X1 [K04354]
- ppp2r2aa (111228651): serine\/threonine-protein phosphatase 2A 55 kDa regulatory subunit B alpha isoform [K04354]
- ppp2r2ca (111231485): serine\/threonine-protein phosphatase 2A 55 kDa regulatory subunit B gamma isoform-like [K04354]
- ppp2r2c (111232403): protein phosphatase 2, regulatory subunit B, gamma isoform X1 [K04354]
- ppp2r2d (111235194): serine\/threonine-protein phosphatase 2A 55 kDa regulatory subunit B delta isoform [K04354]
- ppp2r2ab (111238473): serine\/threonine-protein phosphatase 2A 55 kDa regulatory subunit B alpha isoform-like [K04354]
- 111226526: serine/threonine-protein phosphatase 2A catalytic subunit alpha isoform-like isoform X1 [K04382; EC 3.1.3.16]
- ppp2cab (111234362): serine/threonine-protein phosphatase 2A catalytic subunit alpha isoform [K04382; EC 3.1.3.16]
- ppp2cb (111236941): serine/threonine-protein phosphatase 2A catalytic subunit beta isoform [K04382; EC 3.1.3.16]
- sympk (111218742): symplekin [K06100]
- ppp1caa (111217471): serine/threonine-protein phosphatase alpha-2 isoform-like [K06269; EC 3.1.3.16]
- ppp1cab (111219951): serine/threonine-protein phosphatase alpha-2 isoform-like [K06269; EC 3.1.3.16]
- 111225507: serine/threonine-protein phosphatase PP1-beta catalytic subunit-like [K06269; EC 3.1.3.16]
- 111226896: serine/threonine-protein phosphatase PP1-beta catalytic subunit [K06269; EC 3.1.3.16]
- ppp1cc (111232070): serine/threonine-protein phosphatase PP1-gamma catalytic subunit [K06269; EC 3.1.3.16]
- 111235970: serine/threonine-protein phosphatase PP1-beta catalytic subunit-like [K06269; EC 3.1.3.16]
- pelo (111219948): protein pelota homolog [K06965]
- smg1 (111227933): serine/threonine-protein kinase SMG1 [K08873; EC 2.7.11.1]
- smg6 (111217201): telomerase-binding protein EST1A [K11124; EC 3.1.-.-]
- smg5 (111222624): protein SMG5 [K11125]
- ppp2r3b (111218174): serine\/threonine-protein phosphatase 2A regulatory subunit B'' subunit beta-like isoform X1 [K11583]
- 111225776: serine\/threonine-protein phosphatase 2A regulatory subunit B'' subunit alpha-like [K11583]
- ppp2r3a (111225810): serine\/threonine-protein phosphatase 2A regulatory subunit B'' subunit alpha-like [K11583]
- ppp2r3c (111225943): serine\/threonine-protein phosphatase 2A regulatory subunit B'' subunit gamma [K11583]
- ppp2r5d (111224178): serine\/threonine-protein phosphatase 2A 56 kDa regulatory subunit delta isoform [K11584]
- ppp2r5ca (111225338): serine\/threonine-protein phosphatase 2A 56 kDa regulatory subunit gamma isoform isoform X1 [K11584]
- ppp2r5eb (111225341): serine\/threonine-protein phosphatase 2A 56 kDa regulatory subunit epsilon isoform isoform X1 [K11584]
- ppp2r5b (111231302): serine\/threonine-protein phosphatase 2A 56 kDa regulatory subunit beta isoform [K11584]
- ppp2r5cb (111237364): serine\/threonine-protein phosphatase 2A 56 kDa regulatory subunit gamma isoform-like isoform X1 [K11584]
- ppp2r5a (111237604): serine\/threonine-protein phosphatase 2A 56 kDa regulatory subunit alpha isoform isoform X1 [K11584]
- ddx39b (111220864): spliceosome RNA helicase DDX39B [K12812; EC 5.6.2.7]
- acin1a (111223791): apoptotic chromatin condensation inducer in the nucleus-like [K12875]
- acin1b (111235663): apoptotic chromatin condensation inducer in the nucleus-like [K12875]
- rbm8a (111222605): RNA-binding protein 8A [K12876]
- magoh (111231967): protein mago nashi homolog [K12877]
- 111217935: THO complex subunit 4-like [K12881]
- alyref (111230306): THO complex subunit 4 [K12881]
- ncbp1 (111232417): nuclear cap-binding protein subunit 1 [K12882]
- ncbp2 (111240453): nuclear cap-binding protein subunit 2 [K12883]
- eif4a3 (111237562): eukaryotic initiation factor 4A-III [K13025; EC 5.6.2.7]
- taf15 (111224056): RNA-binding protein FUS [K13098]
- fus (111230204): RNA-binding protein FUS [K13098]
- pnn (111225562): pinin [K13114]
- 111217376: embryonic polyadenylate-binding protein-like isoform X1 [K13126]
- 111223194: polyadenylate-binding protein 1 isoform X1 [K13126]
- pabpc4 (111225835): polyadenylate-binding protein 4 [K13126]
- pabpc1 (111227657): polyadenylate-binding protein 1 [K13126]
- srrm1 (111225968): serine\/arginine repetitive matrix protein 1 [K13171]
- rngtt (111239258): mRNA-capping enzyme [K13917; EC 2.7.7.50, 3.6.1.74]
- nxf1a (111232716): nuclear RNA export factor 1 [K14284]
- nxt2 (111226569): NTF2-related export protein 2 [K14285]
- pym1 (111234910): partner of Y14 and mago [K14294]
- casc3 (111226856): protein CASC3 [K14323]
- sap18 (111222751): histone deacetylase complex subunit SAP18 [K14324]
- 111219757: RNA-binding protein with serine-rich domain 1-like [K14325]
- 111227176: RNA-binding protein with serine-rich domain 1-like [K14325]
- 111216888: regulator of nonsense transcripts 1 isoform X1 [K14326; EC 5.6.2.5, 5.6.2.3]
- 111228938: regulator of nonsense transcripts 1-like [K14326; EC 5.6.2.5, 5.6.2.3]
- upf2 (111224837): regulator of nonsense transcripts 2 isoform X1 [K14327]
- upf3a (111218389): regulator of nonsense transcripts 3A isoform X1 [K14328]
- upf3b (111232505): regulator of nonsense transcripts 3B [K14328]
- papolg (111220611): poly(A) polymerase gamma isoform X1 [K14376; EC 2.7.7.19]
- papolb (111230330): poly(A) polymerase beta [K14376; EC 2.7.7.19]
- pabpn1l (111238407): embryonic polyadenylate-binding protein 2 [K14396]
- pabpn1 (111239286): polyadenylate-binding protein 2 isoform X1 [K14396]
- nudt21 (111222136): cleavage and polyadenylation specificity factor subunit 5 isoform X1 [K14397]
- cpsf6 (111224530): cleavage and polyadenylation specificity factor subunit 6 isoform X1 [K14398]
- cpsf7 (111238383): cleavage and polyadenylation specificity factor subunit 7 [K14398]
- clp1 (111232652): polyribonucleotide 5'-hydroxyl-kinase Clp1 [K14399; EC 2.7.1.78]
- pcf11 (111239528): pre-mRNA cleavage complex 2 protein Pcf11 [K14400]
- cpsf1 (111233157): cleavage and polyadenylation specificity factor subunit 1 isoform X1 [K14401]
- cpsf2 (111237564): cleavage and polyadenylation specificity factor subunit 2 [K14402]
- cpsf3 (111225735): cleavage and polyadenylation specificity factor subunit 3 [K14403; EC 3.1.27.-]
- 111236101: cleavage and polyadenylation specificity factor subunit 3-like [K14403; EC 3.1.27.-]
- cpsf4 (111230344): cleavage and polyadenylation specificity factor subunit 4 [K14404]
- fip1l1b (111231552): pre-mRNA 3'-end-processing factor FIP1 isoform X1 [K14405]
- cstf1 (111221758): cleavage stimulation factor subunit 1 [K14406]
- cstf2 (111232355): cleavage stimulation factor subunit 2 isoform X1 [K14407]
- cstf3 (111219989): cleavage stimulation factor subunit 3 isoform X1 [K14408]
- smg7 (111231761): protein SMG7 isoform X1 [K14409]
- dazap1 (111219866): DAZ-associated protein 1 isoform X1 [K14411]
- 111221920: RNA-binding protein Musashi homolog 1-like [K14411]
- msi2b (111222168): RNA-binding protein Musashi homolog 2 [K14411]
- msi1b (111227856): RNA-binding protein Musashi homolog 1 isoform X1 [K14411]
- hbs1l (111236772): HBS1-like protein isoform X1 [K14416]
- wdr82 (111222846): WD repeat-containing protein 82 [K14962]
- 111222862: WD repeat-containing protein 82-like [K14962]
- wdr33 (111237313): pre-mRNA 3' end processing protein WDR33 [K15542]
- ssu72 (111222128): RNA polymerase II subunit A C-terminal domain phosphatase SSU72 [K15544; EC 3.1.3.16]
- ddx19b (111221545): ATP-dependent RNA helicase DDX19A [K18655; EC 5.6.2.7]
- ddx19a (111235032): ATP-dependent RNA helicase DDX19A-like [K18655; EC 5.6.2.7]
- gle1 (111238545): nucleoporin GLE1 [K18723]
- tardbpa (111219119): TAR DNA-binding protein 43 [K23600]
- tardbpb (111222865): TAR DNA-binding protein 43-like isoform X1 [K23600]
